Tyrosine, Tryptophan, and Phenylalanine Metabolism in Corynebacterium oculi NML 130210
Subsystem of EMBL GEMs Corynebacterium oculi NML 130210, a genome-scale metabolic model of Corynebacterium oculi NML 130210. It holds 20 reactions and 18 genes.
The model file names no subsystems; reactions are grouped by the subsystem or pathway that their identifiers have in BiGG, VMH, KEGG or MetaCyc, so a group may be only a fragment of its pathway.

1. 3-deoxy-D-arabino-heptulosonate 7-phosphate synthetase, EC 2.5.1.54
   D-Erythrose 4-phosphate + H2O + Phosphoenolpyruvate → 2-Dehydro-3-deoxy-D-arabino-heptonate 7-phosphate + Phosphate  (cytosol)
   Genes: WP_055121568.1

2. 3-dehydroquinate synthase, EC 4.2.3.4
   2-Dehydro-3-deoxy-D-arabino-heptonate 7-phosphate → 3-Dehydroquinate + Phosphate  (cytosol)
   Genes: WP_055121820.1

3. 3-dehydroquinate dehydratase, irreversible, EC 4.2.1.10
   3-Dehydroquinate → 3-Dehydroshikimate + H2O  (cytosol)
   Genes: WP_055121821.1

4. Shikimate dehydrogenase, EC 1.1.1.282
   3-Dehydroshikimate + H+ + NADPH ⇌ NADP+ + Shikimate  (cytosol)
   Genes: WP_055121816.1 or WP_055122899.1

5. Shikimate kinase, EC 2.7.1.71
   ATP + Shikimate → ADP + H+ + Shikimate 5-phosphate  (cytosol)
   Genes: WP_055121819.1

6. 3-phosphoshikimate 1-carboxyvinyltransferase, EC 2.5.1.19
   Phosphoenolpyruvate + Shikimate 5-phosphate ⇌ 5-O-(1-Carboxyvinyl)-3-phosphoshikimate + Phosphate  (cytosol)
   Genes: WP_055122125.1

7. Chorismate synthase, EC 4.2.3.5
   5-O-(1-Carboxyvinyl)-3-phosphoshikimate → Chorismate + Phosphate  (cytosol)
   Genes: WP_055121818.1

8. Anthranilate synthase, EC 4.1.3.27
   Chorismate + L-Glutamine → Anthranilate + L-Glutamate + H+ + Pyruvate  (cytosol)
   Genes: WP_055122575.1 and WP_055122577.1

9. Anthranilate phosphoribosyltransferase, EC 2.4.2.18
   Anthranilate + 5-Phospho-alpha-D-ribose 1-diphosphate → Diphosphate + N-(5-Phospho-D-ribosyl)anthranilate  (cytosol)
   Genes: WP_055122575.1

10. Phosphoribosylanthranilate isomerase (irreversible), EC 5.3.1.24
   N-(5-Phospho-D-ribosyl)anthranilate → 1-(2-Carboxyphenylamino)-1-deoxy-D-ribulose 5-phosphate  (cytosol)
   Genes: WP_055121624.1 or WP_055122574.1

11. Indole-3-glycerol-phosphate synthase, EC 4.1.1.48
   1-(2-Carboxyphenylamino)-1-deoxy-D-ribulose 5-phosphate + H+ → C'-(3-Indolyl)-glycerol 3-phosphate + CO2 + H2O  (cytosol)
   Genes: WP_055121629.1 or WP_055122574.1

12. Tryptophan synthase (indoleglycerol phosphate), EC 4.2.1.20
   C'-(3-Indolyl)-glycerol 3-phosphate + L-Serine → Glyceraldehyde 3-phosphate + H2O + L-Tryptophan  (cytosol)
   Genes: WP_055122572.1 and WP_055122573.1

13. Tryptophan synthase (indoleglycerol phosphate), EC 4.2.1.20
   C'-(3-Indolyl)-glycerol 3-phosphate → Glyceraldehyde 3-phosphate + Indole  (cytosol)
   Genes: WP_055122572.1 and WP_055122573.1

14. Tryptophan synthase (indole), EC 4.2.1.20
   Indole + L-Serine → H2O + L-Tryptophan  (cytosol)
   Genes: WP_055122572.1 and WP_055122573.1

15. Phenylalanine transaminase, EC 2.6.1.9
   2-Oxoglutarate + L-Phenylalanine ⇌ L-Glutamate + Phenylpyruvate  (cytosol)
   Genes: WP_055121417.1

16. Tyrosine transaminase, EC 2.6.1.1, 2.6.1.5, 2.6.1.57
   2-Oxoglutarate + L-Tyrosine ⇌ 3-(4-Hydroxyphenyl)pyruvate + L-Glutamate  (cytosol)
   Genes: WP_055121417.1

17. Indolepyruvate ferredoxin oxidoreductase (phenylpyvurate)
   CoA + Phenylpyruvate + Ferredoxin (oxidized form 4:2) ⇌ CO2 + H+ + Phenylacetyl-CoA + Ferredoxin (reduced form 4:2)  (cytosol)

18. Chorismate mutase, EC 5.4.99.5
   Chorismate → Prephenate  (cytosol)

19. Prephenate dehydrogenase, EC 1.3.1.12
   NAD+ + Prephenate → 3-(4-Hydroxyphenyl)pyruvate + CO2 + NADH  (cytosol)
   Genes: WP_055122468.1

20. Prephenate dehydratase, EC 4.2.1.91
   H+ + Prephenate → CO2 + H2O + Phenylpyruvate  (cytosol)
   Genes: WP_082422313.1

Genes: WP_055122575.1, WP_055122577.1, WP_055121818.1, WP_055121568.1, WP_055121820.1, WP_055121821.1, WP_055121629.1, WP_055122574.1, WP_055121417.1, WP_055122468.1, WP_082422313.1, WP_055121624.1, WP_055122125.1, WP_055121816.1, WP_055122899.1, WP_055121819.1, WP_055122572.1, WP_055122573.1